Lipoic acid metabolism - Leucobacter muris
KEGG pathway leu00785
Organism: Leucobacter muris (Prokaryotes > Bacteria > Actinomycetota > Leucobacter)
Projected from a reference pathway through KEGG orthologs, so not all of it need apply to this organism.
Only part of this genome's gene assignments is listed here.
Class: Metabolism > Metabolism of cofactors and vitamins

[Pyruvate oxidation, pyruvate => acetyl-CoA (module M00307, complete in this genome)]
(1) Pyruvate + Thiamin diphosphate => 2-(alpha-Hydroxyethyl)thiamine diphosphate. Pyruvate + Thiamin diphosphate <=> 2-(alpha-Hydroxyethyl)thiamine diphosphate + CO2 (R00014, EC 1.2.4.1). Catalysed by pyruvate dehydrogenase E1 component: aceE (Leucomu_07580).
(2) 2-(alpha-Hydroxyethyl)thiamine diphosphate + Enzyme N6-(lipoyl)lysine <=> [Dihydrolipoyllysine-residue acetyltransferase] S-acetyldihydrolipoyllysine + Thiamin diphosphate (R03270, EC 1.2.4.1). Catalysed by pyruvate dehydrogenase E1 component: aceE.
(3) [Dihydrolipoyllysine-residue acetyltransferase] S-acetyldihydrolipoyllysine => Acetyl-CoA + Enzyme N6-(dihydrolipoyl)lysine. Acetyl-CoA + Enzyme N6-(dihydrolipoyl)lysine <=> CoA + [Dihydrolipoyllysine-residue acetyltransferase] S-acetyldihydrolipoyllysine (R02569, EC 2.3.1.12). Catalysed by pyruvate dehydrogenase E2 component (dihydrolipoyllysine-residue acetyltransferase): sucB (Leucomu_07695).
- Alternative to steps 1-3: Pyruvate => Acetyl-CoA. Pyruvate + CoA + NAD+ <=> Acetyl-CoA + CO2 + NADH + H+ (R00209, EC 1.2.1.104). Catalysed by pyruvate dehydrogenase E1 component: aceE; dihydrolipoyl dehydrogenase: lpdA (Leucomu_07700); pyruvate dehydrogenase E2 component (dihydrolipoyllysine-residue acetyltransferase): sucB.
(4) Enzyme N6-(dihydrolipoyl)lysine <=> Enzyme N6-(lipoyl)lysine. Enzyme N6-(dihydrolipoyl)lysine + NAD+ <=> Enzyme N6-(lipoyl)lysine + NADH + H+ (R07618, EC 1.8.1.4). Catalysed by dihydrolipoyl dehydrogenase: lpdA.

[Further reactions]
- Dihydrolipoylprotein <=> Lipoylprotein. Dihydrolipoylprotein + NAD+ <=> Lipoylprotein + NADH + H+ (R03815, EC 1.8.1.4). Catalysed by dihydrolipoyl dehydrogenase: lpdA.
- Links Enzyme N6-(dihydrolipoyl)lysine + 2-Methylpropanoyl-CoA and [Dihydrolipoyllysine-residue (2-methylpropanoyl)transferase] S-(2-methylpropanoyl)dihydrolipoyllysine. 2-Methylpropanoyl-CoA + Enzyme N6-(dihydrolipoyl)lysine <=> CoA + [Dihydrolipoyllysine-residue (2-methylpropanoyl)transferase] S-(2-methylpropanoyl)dihydrolipoyllysine (R02662, EC 2.3.1.168). Catalysed by 2-oxoisovalerate dehydrogenase E2 component (dihydrolipoyl transacylase): Leucomu_14870.
- Links Enzyme N6-(dihydrolipoyl)lysine + (S)-2-Methylbutanoyl-CoA and [Dihydrolipoyllysine-residue (2-methylpropanoyl)transferase] S-(2-methylbutanoyl)dihydrolipoyllysine. (S)-2-Methylbutanoyl-CoA + Enzyme N6-(dihydrolipoyl)lysine <=> CoA + [Dihydrolipoyllysine-residue (2-methylpropanoyl)transferase] S-(2-methylbutanoyl)dihydrolipoyllysine (R03174, EC 2.3.1.168). Catalysed by 2-oxoisovalerate dehydrogenase E2 component (dihydrolipoyl transacylase): Leucomu_14870.
- Links Enzyme N6-(dihydrolipoyl)lysine + 3-Methylbutanoyl-CoA and [Dihydrolipoyllysine-residue (2-methylpropanoyl)transferase] S-(3-methylbutanoyl)dihydrolipoyllysine. 3-Methylbutanoyl-CoA + Enzyme N6-(dihydrolipoyl)lysine <=> CoA + [Dihydrolipoyllysine-residue (2-methylpropanoyl)transferase] S-(3-methylbutanoyl)dihydrolipoyllysine (R04097, EC 2.3.1.168). Catalysed by 2-oxoisovalerate dehydrogenase E2 component (dihydrolipoyl transacylase): Leucomu_14870.
- 2-Oxoglutarate + Thiamin diphosphate => 3-Carboxy-1-hydroxypropyl-ThPP. 2-Oxoglutarate + Thiamin diphosphate <=> 3-Carboxy-1-hydroxypropyl-ThPP + CO2 (R00621, EC 1.2.4.2). Catalysed by multifunctional 2-oxoglutarate metabolism enzyme: Leucomu_04595.
- 3-Carboxy-1-hydroxypropyl-ThPP + Enzyme N6-(lipoyl)lysine <=> [Dihydrolipoyllysine-residue succinyltransferase] S-succinyldihydrolipoyllysine + Thiamin diphosphate (R03316, EC 1.2.4.2). Catalysed by multifunctional 2-oxoglutarate metabolism enzyme: Leucomu_04595.
- Links Thiamin diphosphate + 3-Methyl-2-oxobutanoic acid and 2-Methyl-1-hydroxypropyl-ThPP. 3-Methyl-2-oxobutanoic acid + Thiamin diphosphate <=> 2-Methyl-1-hydroxypropyl-ThPP + CO2 (R07599, EC 1.2.4.4). Catalysed by 2-oxoisovalerate dehydrogenase E1 component subunit alpha: Leucomu_14880.
- Links 2-Methyl-1-hydroxypropyl-ThPP + Enzyme N6-(lipoyl)lysine and Thiamin diphosphate + [Dihydrolipoyllysine-residue (2-methylpropanoyl)transferase] S-(2-methylpropanoyl)dihydrolipoyllysine. 2-Methyl-1-hydroxypropyl-ThPP + Enzyme N6-(lipoyl)lysine <=> [Dihydrolipoyllysine-residue (2-methylpropanoyl)transferase] S-(2-methylpropanoyl)dihydrolipoyllysine + Thiamin diphosphate (R07600, EC 1.2.4.4). Catalysed by 2-oxoisovalerate dehydrogenase E1 component subunit alpha: Leucomu_14880.
- Links Thiamin diphosphate + 4-Methyl-2-oxopentanoate and 3-Methyl-1-hydroxybutyl-ThPP. 4-Methyl-2-oxopentanoate + Thiamin diphosphate <=> 3-Methyl-1-hydroxybutyl-ThPP + CO2 (R07601, EC 1.2.4.4). Catalysed by 2-oxoisovalerate dehydrogenase E1 component subunit alpha: Leucomu_14880.
- Links 3-Methyl-1-hydroxybutyl-ThPP + Enzyme N6-(lipoyl)lysine and Thiamin diphosphate + [Dihydrolipoyllysine-residue (2-methylpropanoyl)transferase] S-(3-methylbutanoyl)dihydrolipoyllysine. 3-Methyl-1-hydroxybutyl-ThPP + Enzyme N6-(lipoyl)lysine <=> [Dihydrolipoyllysine-residue (2-methylpropanoyl)transferase] S-(3-methylbutanoyl)dihydrolipoyllysine + Thiamin diphosphate (R07602, EC 1.2.4.4). Catalysed by 2-oxoisovalerate dehydrogenase E1 component subunit alpha: Leucomu_14880.
- Links Thiamin diphosphate + (S)-3-Methyl-2-oxopentanoic acid and 2-Methyl-1-hydroxybutyl-ThPP. (S)-3-Methyl-2-oxopentanoic acid + Thiamin diphosphate <=> 2-Methyl-1-hydroxybutyl-ThPP + CO2 (R07603, EC 1.2.4.4). Catalysed by 2-oxoisovalerate dehydrogenase E1 component subunit alpha: Leucomu_14880.
- Links 2-Methyl-1-hydroxybutyl-ThPP + Enzyme N6-(lipoyl)lysine and Thiamin diphosphate + [Dihydrolipoyllysine-residue (2-methylpropanoyl)transferase] S-(2-methylbutanoyl)dihydrolipoyllysine. 2-Methyl-1-hydroxybutyl-ThPP + Enzyme N6-(lipoyl)lysine <=> [Dihydrolipoyllysine-residue (2-methylpropanoyl)transferase] S-(2-methylbutanoyl)dihydrolipoyllysine + Thiamin diphosphate (R07604, EC 1.2.4.4). Catalysed by 2-oxoisovalerate dehydrogenase E1 component subunit alpha: Leucomu_14880.
- [Dihydrolipoyllysine-residue succinyltransferase] S-succinyldihydrolipoyllysine => Succinyl-CoA + Enzyme N6-(dihydrolipoyl)lysine. Succinyl-CoA + Enzyme N6-(dihydrolipoyl)lysine <=> CoA + [Dihydrolipoyllysine-residue succinyltransferase] S-succinyldihydrolipoyllysine (R02570, EC 2.3.1.61). Catalysed by multifunctional 2-oxoglutarate metabolism enzyme: Leucomu_04595.

[Modules complete in this genome]
- Pyruvate oxidation, pyruvate => acetyl-CoA (M00307)
